AGORA2 Propionibacterium acidipropionici ATCC 4875: Vitamin B2 metabolism
Organism: Propionibacterium acidipropionici ATCC 4875
14 reactions and 14 genes.
Reactions are grouped by the subsystem they have in other AGORA2 strains.

reaction | equation | compartment | EC | gene rule | PMID
DB4PS: 3,4-Dihydroxy-2-butanone-4-phosphate synthase | D-ribulose 5-phosphate(2-) → 3,4-dihydroxy-2-butanone 4-phosphate + Formate + H+ | cytoplasm | 4.1.99.12 | 1171373.8.2429_6.peg | -
RBFSa: riboflavin synthase | 4-(1-D-Ribitylamino)-5-aminouracil + 3,4-dihydroxy-2-butanone 4-phosphate → 6,7-Dimethyl-8-(1-D-ribityl)lumazine + 2 H2O + phosphate | cytoplasm | 2.5.1.9 | 1171373.8.2428_8.peg | -
RBFSb: riboflavin synthase | 2 6,7-Dimethyl-8-(1-D-ribityl)lumazine → 4-(1-D-Ribitylamino)-5-aminouracil + Riboflavin | cytoplasm | 2.5.1.9 | 1171373.8.2430_10.peg | -
RBFK: Riboflavin Kinase | ATP + Riboflavin → ADP + FMN + H+ | cytoplasm | 2.7.1.26 | 1171373.8.2145_19_17.peg | -
FMNAT: FMN Adenylyltransferase | ATP + FMN + H+ → FAD + Diphosphate | cytoplasm | 2.7.7.2 | 1171373.8.2145_19_17.peg | -
FMNRx: FMN reductase | FMN + H+ + NADH → Reduced FMN + NAD+ | cytoplasm | 1.5.1.29 | g.25121.CDS.2010 | -
FERO: Ferroxidase | 4 Fe2+ + 4 H+ + O2 → 4 Fe3+ + 2 H2O | cytoplasm | 1.16.3.1 | g.25121.CDS.853 or g.25121.CDS.227 or g.25121.CDS.2263 | -
GTPCII: GTP cyclohydrolase II | GTP + 3 H2O → 2,5-Diamino-6-hydroxy-4-(5-phosphoribosylamino)-pyrimidine + Formate + 2 H+ + Diphosphate | cytoplasm | 3.5.4.25 | 1171373.8.2429_6.peg | -
DHPPDA: diaminohydroxyphosphoribosylaminopyrimidine deaminase | 2,5-Diamino-6-hydroxy-4-(5-phosphoribosylamino)-pyrimidine + H2O + H+ → 5-Amino-6-(5-phosphoribosylamino)uracil + Ammonium | cytoplasm | 3.5.4.26 | (g.25121.CDS.2342 and g.25121.CDS.2342) or g.25121.CDS.1314 | -
APRAUR: 5-amino-6-(5-phosphoribosylamino)uracil reductase | 5-Amino-6-(5-phosphoribosylamino)uracil + H+ + NADPH → 5-Amino-6-(5-phosphoribitylamino)uracil + NADP+ | cytoplasm | 1.1.1.193 | 1171373.8.2431_2_5.peg | -
GTPCII2: GTP cyclohydrolase II (25drapp) | GTP + 3 H2O → 2,5-Diamino-6-(ribosylamino)-4-(3H)-pyrimidinone 5-phosphate + Formate + 2 H+ + Diphosphate | cytoplasm | 3.5.4.25 | 1171373.8.peg.2429 | -
DHPPDA2: diaminohydroxyphosphoribosylaminopryrimidine deaminase (25drapp) | 2,5-Diamino-6-(ribosylamino)-4-(3H)-pyrimidinone 5-phosphate + H2O + H+ → 5-Amino-6-(5-phosphoribosylamino)uracil + Ammonium | cytoplasm | 3.5.4.26 | 1171373.8.2431_2_5.peg | -
GTPDPK: GTP diphosphokinase | ATP + GTP → AMP + Guanosine 3-diphosphate 5-triphosphate + H+ | cytoplasm | 2.7.6.5 | g.25121.CDS.1915 | -
NTD5_a: 5-Nucleotidase (dTMP) | H2O + NMN → phosphate + N-Ribosylnicotinamide | cytoplasm | 3.1.3.35, 3.1.3.5, 3.1.3.89 | g.25121.CDS.3084 | -